Glyoxylate and dicarboxylate metabolism in Proteus vulgaris NCTC401
Subsystem of AGORA2 Proteus vulgaris NCTC401, a genome-scale metabolic model of Proteus vulgaris NCTC401, version 2.01. It holds 6 reactions and 9 genes.
Reactions are grouped by the subsystem they have in other AGORA2 strains.

reaction | equation | compartment | EC | gene rule | PMID
Formate Dehydrogenase | Formate + NAD+ → CO2 + NADH | cytoplasm | 1.2.1.2 | Proteus_vulgaris_NCTC401__.RAST.CDS.201 or Proteus_vulgaris_NCTC401__.RAST.CDS.202 or Proteus_vulgaris_NCTC401__.RAST.CDS.204 or Proteus_vulgaris_NCTC401__.RAST.CDS.203 or Proteus_vulgaris_NCTC401__.RAST.CDS.200 | -
Glyoxylate synthase, reversible | CoA + H+ + L-malate ⇌ Acetyl-CoA + glyoxylate + H2O | cytoplasm | 2.3.3.9 | Proteus_vulgaris_NCTC401__.RAST.CDS.1980 | -
Glyoxylate Oxidase | glyoxylate + H2O + NAD+ → 2 H+ + NADH + oxalate(2-) | cytoplasm | - | Proteus_vulgaris_NCTC401__.RAST.CDS.1308 | -
Glycolate dehydrogenase (NAD) | glyoxylate + H+ + NADH → glycolate + NAD+ | cytoplasm | 1.1.1.26 | Proteus_vulgaris_NCTC401__.RAST.CDS.3164 and Proteus_vulgaris_NCTC401__.RAST.CDS.3164 | -
Glycolate Dehydrogenase (NADP) | glyoxylate + H+ + NADPH → glycolate + NADP+ | cytoplasm | 1.1.1.79 | Proteus_vulgaris_NCTC401__.RAST.CDS.3164 and Proteus_vulgaris_NCTC401__.RAST.CDS.3164 | -
Phosphoglycolate Phosphatase | 2-phosphonatoglycolate(3-) + H2O → glycolate + phosphate | cytoplasm | 3.1.3.18 | Proteus_vulgaris_NCTC401__.RAST.CDS.486 | -

Genes: Proteus_vulgaris_NCTC401__.RAST.CDS.201, Proteus_vulgaris_NCTC401__.RAST.CDS.202, Proteus_vulgaris_NCTC401__.RAST.CDS.204, Proteus_vulgaris_NCTC401__.RAST.CDS.203, Proteus_vulgaris_NCTC401__.RAST.CDS.200, Proteus_vulgaris_NCTC401__.RAST.CDS.1308, Proteus_vulgaris_NCTC401__.RAST.CDS.1980, Proteus_vulgaris_NCTC401__.RAST.CDS.3164, Proteus_vulgaris_NCTC401__.RAST.CDS.486